Organism: Pyrus bretschneideri
Source: PlantRegMap
Method: promoter scan with the factor's binding motif, no further support

Genes with the motif in their promoter (36):
Pbr014441.1, Pbr020330.1, Pbr026244.1, Pbr005785.1, Pbr027111.1, Pbr029539.1, Pbr027124.1, Pbr021469.1, Pbr018823.1, Pbr042750.1, Pbr014150.1, Pbr005679.1, Pbr027503.1, Pbr025660.1, Pbr026248.1, Pbr012727.1, Pbr007271.1, Pbr022365.1, Pbr035118.1, Pbr026257.1, Pbr015742.1, Pbr036185.1, Pbr009738.1, Pbr020512.2, Pbr008157.1,
Pbr024696.1, Pbr003141.1, Pbr000058.1, Pbr003446.1, Pbr011213.1, Pbr016248.1, Pbr030680.1, Pbr041155.1, Pbr012564.1, Pbr017677.1, Pbr006758.1

Regulon: Pbr016661.1 targets
